# Protein homeostasis > ubiquitin-proteasome system > ubiquitin-fold protein conjugation

Organism: Zea mays
Source: MapMan bin assignment (MapMan store resource 537)

Protein homeostasis > ubiquitin-proteasome system > ubiquitin-fold protein conjugation > ubiquitin conjugation (ubiquitylation) (429):
LOC100126941, LOC100170241, LOC100170243, LOC100170244, LOC100170245, LOC100191157, LOC100191292, LOC100191396, LOC100191406, LOC100191442, LOC100191485, LOC100191487, LOC100191553, LOC100191616, LOC100191719, LOC100191809, LOC100191865, LOC100191921, LOC100192052, LOC100192054, LOC100192058, LOC100192071, LOC100192077, LOC100192681, LOC100192737,
LOC100192741, LOC100192826, LOC100192844, LOC100192846, LOC100192908, LOC100192978, LOC100193125, LOC100193211, LOC100193216, LOC100193231, LOC100193248, LOC100193371, LOC100193547, LOC100193596, LOC100193667, LOC100193789, LOC100193856, LOC100193988, LOC100194121, LOC100194137, LOC100194163, LOC100194187, LOC100194220, LOC100194240, LOC100194242,
LOC100194314, LOC100194362, LOC100194405, LOC100216604, LOC100216618, LOC100216907, LOC100216999, LOC100217100, LOC100217218, LOC100217249, LOC100217255, LOC100272309, LOC100272434, LOC100272466, LOC100272559, LOC100272564, LOC100272794, LOC100272915, LOC100273075, LOC100273252, LOC100273409, LOC100273438, LOC100273449, LOC100273652, LOC100273800,
LOC100273809, LOC100274267, LOC100274458, LOC100274494, LOC100274527, LOC100274562, LOC100274688, LOC100274803, LOC100275385, LOC100276421, LOC100276679, LOC100277474, LOC100277549, LOC100278886, LOC100279034, LOC100279188, LOC100279324, LOC100279328, LOC100279362, LOC100279391, LOC100279431, LOC100279472, LOC100279516, LOC100279740, LOC100279741,
LOC100279774, LOC100279782, LOC100279788, LOC100279838, LOC100279906, LOC100279967, LOC100279995, LOC100280112, LOC100280299, LOC100280330, LOC100280415, LOC100280476, LOC100280509, LOC100280549, LOC100280560, LOC100280561, LOC100280669, LOC100280727, LOC100280750, LOC100280826, LOC100280854, LOC100280861, LOC100280896, LOC100280990, LOC100281056,
LOC100281075, LOC100281122, LOC100281133, LOC100281150, LOC100281187, LOC100281234, LOC100281301, LOC100281338, LOC100281409, LOC100281455, LOC100281470, LOC100281489, LOC100281500, LOC100281502, LOC100281540, LOC100281562, LOC100281593, LOC100281612, LOC100281635, LOC100281673, LOC100281720, LOC100281740, LOC100281828, LOC100281917, LOC100281972,
LOC100281993, LOC100282035, LOC100282068, LOC100282170, LOC100282229, LOC100282389, LOC100282425, LOC100282497, LOC100282569, LOC100282654, LOC100282675, LOC100282790, LOC100282870, LOC100282914, LOC100282919, LOC100282936, LOC100283106, LOC100283118, LOC100283253, LOC100283384, LOC100283413, LOC100283429, LOC100283571, LOC100283629, LOC100283712,
LOC100283719, LOC100283749, LOC100283782, LOC100283953, LOC100284144, LOC100284185, LOC100284205, LOC100284381, LOC100284401, LOC100284415, LOC100284422, LOC100284483, LOC100284488, LOC100284524, LOC100284526, LOC100284762, LOC100284836, LOC100284889, LOC100284922, LOC100284937, LOC100285033, LOC100285090, LOC100285097, LOC100285415, LOC100285571,
LOC100285689, LOC100285712, LOC100285755, LOC100285775, LOC100285907, LOC100285970, LOC100286029, LOC100286180, LOC100286280, LOC100286356, LOC100286373, LOC100304207, LOC100304255, LOC100304262, LOC100304296, LOC100304346, LOC100381535, LOC100381933, LOC100381944, LOC100381946, LOC100381983, LOC100382057, LOC100382173, LOC100382345, LOC100382860,
LOC100382963, LOC100383211, LOC100383253, LOC100383284, LOC100383341, LOC100383370, LOC100383448, LOC100383455, LOC100383634, LOC100383857, LOC100383936, LOC100384009, LOC100384053, LOC100384078, LOC100384278, LOC100501378, LOC100501539, LOC100501573, LOC100501644, LOC100502260, LOC100502346, LOC100502486, LOC100502487, LOC100857003, LOC101027191,
LOC101202705, LOC101202716, LOC103625820, LOC103625986, LOC103626372, LOC103626393, LOC103626504, LOC103626648, LOC103626692, LOC103626898, LOC103626988, LOC103627234, LOC103627250, LOC103627315, LOC103627470, LOC103627577, LOC103627714, LOC103627767, LOC103628051, LOC103628322, LOC103628699, LOC103628911, LOC103629547, LOC103629598, LOC103629697,
LOC103629867, LOC103629913, LOC103630232, LOC103630329, LOC103630485, LOC103630690, LOC103630692, LOC103630821, LOC103630940, LOC103630958, LOC103631276, LOC103631726, LOC103631781, LOC103632881, LOC103632908, LOC103633066, LOC103633130, LOC103633134, LOC103633177, LOC103633431, LOC103633603, LOC103633744, LOC103634508, LOC103634565, LOC103635071,
LOC103635082, LOC103635779, LOC103635788, LOC103636070, LOC103636544, LOC103636912, LOC103637047, LOC103637322, LOC103637601, LOC103637698, LOC103637786, LOC103637803, LOC103637965, LOC103638148, LOC103638198, LOC103638392, LOC103638836, LOC103638844, LOC103639315, LOC103639318, LOC103639406, LOC103639484, LOC103639485, LOC103639656, LOC103639995,
LOC103640000, LOC103640533, LOC103640726, LOC103640871, LOC103641081, LOC103641501, LOC103641784, LOC103641925, LOC103641943, LOC103642202, LOC103642284, LOC103642333, LOC103642706, LOC103643720, LOC103644559, LOC103644871, LOC103645186, LOC103645245, LOC103646011, LOC103646378, LOC103646651, LOC103647191, LOC103647287, LOC103647645, LOC103647901,
LOC103648198, LOC103648421, LOC103648451, LOC103648484, LOC103649729, LOC103650422, LOC103650429, LOC103650460, LOC103650877, LOC103650913, LOC103650967, LOC103651059, LOC103651287, LOC103651324, LOC103651370, LOC103651716, LOC103652758, LOC103653150, LOC103653331, LOC103653432, LOC103653528, LOC103653643, LOC103653664, LOC103653907, LOC103654019,
LOC103654076, LOC103654086, LOC103654184, LOC103654408, LOC103654420, LOC103654657, LOC103654688, LOC103654740, LOC103654776, LOC103655466, LOC107275242, LOC107305680, LOC107326008, LOC107403155, LOC107521953, LOC107546767, LOC109939520, LOC109941568, LOC109941975, LOC109943116, LOC109945325, LOC113687189, LOC115565779, LOC118473323, LOC541975,
LOC541984, LOC542322, LOC542600, Zm00001d002608, Zm00001d002624, Zm00001d005599, Zm00001d016140, Zm00001d016573, Zm00001d019578, Zm00001d019616, Zm00001d020031, Zm00001d021567, Zm00001d022154, Zm00001d024313, Zm00001d024560, Zm00001d029395, Zm00001d034445, Zm00001d035278, Zm00001d035393, Zm00001d037019, Zm00001d037023, Zm00001d037217, Zm00001d040631, Zm00001d044239, Zm00001d046141,
Zm00001d046145, Zm00001d048683, Zm00001d050701, Zm00001d052367

Protein homeostasis > ubiquitin-proteasome system > ubiquitin-fold protein conjugation > SUMO conjugation (sumoylation) (19):
LOC100381570, LOC103635939, LOC100192832, LOC100304088, Zm00001d049367, LOC100278135, LOC103637558, LOC100278764, LOC103646037, LOC100283731, LOC103633333, LOC100281934, LOC103651650, LOC100277211, LOC103639085, LOC100284284, LOC100217275, LOC103647788, LOC100282735

Protein homeostasis > ubiquitin-proteasome system > ubiquitin-fold protein conjugation > RUB/NEDD8 conjugation (neddylation) (11):
LOC100192928 LOC100193236 LOC100194017 LOC100283559 LOC100283814 LOC100286302 LOC103629697 LOC103634739 LOC103649912 LOC542169 LOC542170

Protein homeostasis > ubiquitin-proteasome system > ubiquitin-fold protein conjugation > HUB conjugation (1):
- LOC100280740 (ubiquitin-like protein 5)

Protein homeostasis > ubiquitin-proteasome system > ubiquitin-fold protein conjugation > MUB conjugation (16):
LOC100285413 LOC100283636 LOC100192684 LOC100193576 LOC100281830 LOC100192585 LOC100192813 LOC100285333 LOC100280571 LOC100282506 LOC100286223 Zm00001d018072 LOC103651070 LOC103636545 LOC541665 LOC103654927

Protein homeostasis > ubiquitin-proteasome system > ubiquitin-fold protein conjugation > UFM conjugation (5):
LOC100282359, LOC100272547, LOC100285075, LOC100282472, LOC103629212

Protein homeostasis > ubiquitin-proteasome system > ubiquitin-fold protein conjugation > URM conjugation (1):
URM1

Protein homeostasis > ubiquitin-proteasome system > ubiquitin-fold protein conjugation > Cullin-based ubiquitylation complexes (145):
- LOC100191252 (uncharacterized LOC100191252)
- LOC100191305 (uncharacterized LOC100191305)
- LOC100191568 (uncharacterized LOC100191568)
- LOC100191618 (uncharacterized LOC100191618)
- LOC100191714 (uncharacterized LOC100191714)
- LOC100192928 (uncharacterized LOC100192928)
- LOC100193493 (F-box/kelch-repeat protein)
- LOC100193974 (uncharacterized LOC100193974)
- LOC100194037 (F-box protein)
- LOC100194199 (uncharacterized LOC100194199)
- LOC100217158 (uncharacterized LOC100217158)
- LOC100272403 (BTB/POZ and MATH domain-containing protein 2)
- LOC100272712 (uncharacterized LOC100272712)
- LOC100272942 (nucleotide binding protein)
- LOC100273191 (uncharacterized LOC100273191)
- LOC100273585 (F-box protein SKIP16)
- LOC100273625 (uncharacterized LOC100273625)
- LOC100273637 (ubiquitin-protein ligase)
- LOC100273813 (uncharacterized LOC100273813)
- LOC100273820 (uncharacterized LOC100273820)
- LOC100274226 (BTB/POZ and MATH domain-containing protein 3)
- LOC100274332 (uncharacterized LOC100274332)
- LOC100274363 (uncharacterized LOC100274363)
- LOC100274431 (BTB/POZ domain-containing protein POB1)
- LOC100277653 (uncharacterized LOC100277653)
- LOC100278373 (uncharacterized LOC100278373)
- LOC100279255 (uncharacterized LOC100279255)
- LOC100279342 (E3 ubiquitin-protein ligase COP1)
- LOC100279399 (uncharacterized LOC100279399)
- LOC100279448 (uncharacterized LOC100279448)
- LOC100279556 (uncharacterized LOC100279556)
- LOC100279559 (BTB/POZ domain-containing protein POB1)
- LOC100279832 (uncharacterized LOC100279832)
- LOC100279869 (uncharacterized LOC100279869)
- LOC100279936 (uncharacterized LOC100279936)
- LOC100280048 (putative phototropic-responsive NPH3 family protein)
- LOC100280174 (BTB/POZ domain-containing protein NPY2)
- LOC100280264 (TAZ transcription factor)
- LOC100280388 (uncharacterized LOC100280388)
- LOC100280529 (uncharacterized LOC100280529)
- LOC100280725 (nucleotide binding protein)
- LOC100280827 (uncharacterized LOC100280827)
- LOC100280942 (ubiquitin-conjugating enzyme E2 E3)
- LOC100281105 (F-box domain containing protein)
- LOC100281161 (uncharacterized LOC100281161)
- LOC100281265 (uncharacterized LOC100281265)
- LOC100281541 (light-mediated development protein DET1)
- LOC100281544 (putative phototropic-resoponsive NPH3 family protein)
- LOC100281583 (cyclin-like F-box)
- LOC100281615 (uncharacterized LOC100281615)
- LOC100282249 (SKP1-like protein 1B)
- LOC100282400 (uncharacterized LOC100282400)
- LOC100282548 (uncharacterized LOC100282548)
- LOC100282557 (GAMYB-binding protein)
- LOC100283601 (kelch motif family protein)
- LOC100283917 (F-box domain containing protein)
- LOC100284044 (uncharacterized LOC100284044)
- LOC100284249 (uncharacterized LOC100284249)
- LOC100284270 (uncharacterized LOC100284270)
- LOC100284442 (uncharacterized LOC100284442)
- LOC100284563 (uncharacterized LOC100284563)
- LOC100284740 (F-box domain containing protein)
- LOC100284879 (uncharacterized LOC100284879)
- LOC100284959 (uvrB/uvrC motif family protein)
- LOC100285179 (uncharacterized LOC100285179)
- LOC100285216 (uncharacterized LOC100285216)
- LOC100285258 (cyclin-like F-box)
- LOC100285517 (uncharacterized LOC100285517)
- LOC100285680 (ubiquitin-protein ligase)
- LOC100285742 (F-box domain containing protein)
- LOC100285757 (F-box domain containing protein)
- LOC100285938 (uncharacterized LOC100285938)
- LOC100286122 (ubiquitin ligase protein COP1)
- LOC100304273 (SKP1-like protein 21)
- LOC100304332 (F-box family protein)
- LOC100381774 (EID1-like F-box protein 3)
- LOC100382494 (F-box/LRR-repeat protein)
- LOC100382519 (uncharacterized LOC100382519)
- LOC100383858 (uncharacterized LOC100383858)
- LOC100383873 (uncharacterized LOC100383873)
- LOC100384196 (Cullin-3B)
- LOC100384276 (Protein SUPPRESSOR OF PHYA-105 1)
- LOC100384626 (F-box/kelch-repeat protein)
- LOC100501153 (F-box protein)
- LOC100501379 (F-box/kelch-repeat protein SKIP4)
- LOC100501431 (uncharacterized LOC100501431)
- LOC100501928 (uncharacterized LOC100501928)
- LOC103625822 (cullin-4)
- LOC103626964 (F-box/kelch-repeat protein At3g61590-like)
- LOC103627724 (cullin-3A)
- LOC103630537 (EID1-like F-box protein 3)
- LOC103630579 (F-box protein)
- LOC103631824 (DDB1- and CUL4-associated factor 8)
- LOC103632351 (F-box protein At1g47056)
- LOC103632767 (BTB/POZ domain-containing protein NPY1)
- LOC103633298 (F-box protein At4g05010-like)
- LOC103633528 (F-box protein SKIP5)
- LOC103634486 (DDB1- and CUL4-associated factor 8)
- LOC103634739 (RING-box protein 1-like)
- LOC103635349 (protein SUPPRESSOR OF PHYA-105 1)
- LOC103635893 (cullin-1-like)
- LOC103636244 (protein SPA1-RELATED 4)
- LOC103637246 (DDB1- and CUL4-associated factor 8)
- LOC103638875 (protein ABERRANT PANICLE ORGANIZATION 1)
- LOC103639549 (F-box/LRR-repeat protein 10)
- LOC103639617 (SKP1-like protein 21)
- LOC103640420 (uncharacterized LOC103640420)
- LOC103640570 (F-box/LRR-repeat protein 17)
- LOC103640946 (F-box/LRR-repeat protein 3)
- LOC103641176 (F-box/kelch-repeat protein At1g51550)
- LOC103641219 (cullin-3A)
- LOC103641392 (cullin-1)
- LOC103641829 (F-box protein At1g47056-like)
- LOC103643714 (F-box/LRR-repeat protein 17)
- LOC103647160 (F-box/LRR-repeat protein 3)
- LOC103647870 (SKP1-like protein 1A)
- LOC103648149 (SKP1-like protein 1)
- LOC103648178 (SKP1-like protein 1)
- LOC103649912 (RING-box protein 1a)
- LOC103650468 (F-box/LRR-repeat protein 17)
- LOC103650561 (F-box/LRR-repeat protein 3-like)
- LOC103650693 (BTB/POZ domain-containing protein FBL11)
- LOC103651102 (EID1-like F-box protein 3)
- LOC103651250 (protein SPA1-RELATED 4)
- LOC103652383 (SKP1-like protein 1)
- LOC103652419 (F-box protein At5g46170)
- LOC103654475 (F-box protein At-B)
- LOC109939163 (F-box protein At5g46170-like)
- LOC109940410 (BTB/POZ and TAZ domain-containing protein 3)
- LOC109943104 (BTB/POZ and TAZ domain-containing protein 2)
- LOC109945355 (F-box/LRR-repeat protein)
- LOC111347727 (uncharacterized LOC111347727)
- Zm00001d003661
- Zm00001d006500
- Zm00001d007086
- Zm00001d007586
- Zm00001d007587
- Zm00001d007589
- Zm00001d009478
- Zm00001d009745
- Zm00001d024743
- Zm00001d026557
- Zm00001d036653
- Zm00001d039887
- Zm00001d040485

Identifier: 19.2.2
Parent bin: Protein homeostasis > ubiquitin-proteasome system
Child terms with annotated genes: Protein homeostasis > ubiquitin-proteasome system > ubiquitin-fold protein conjugation > ubiquitin conjugation (ubiquitylation) (429); Protein homeostasis > ubiquitin-proteasome system > ubiquitin-fold protein conjugation > SUMO conjugation (sumoylation) (19); Protein homeostasis > ubiquitin-proteasome system > ubiquitin-fold protein conjugation > RUB/NEDD8 conjugation (neddylation) (11); Protein homeostasis > ubiquitin-proteasome system > ubiquitin-fold protein conjugation > HUB conjugation (1); Protein homeostasis > ubiquitin-proteasome system > ubiquitin-fold protein conjugation > MUB conjugation (16); Protein homeostasis > ubiquitin-proteasome system > ubiquitin-fold protein conjugation > UFM conjugation (5); Protein homeostasis > ubiquitin-proteasome system > ubiquitin-fold protein conjugation > URM conjugation (1); Protein homeostasis > ubiquitin-proteasome system > ubiquitin-fold protein conjugation > Cullin-based ubiquitylation complexes (145)
